Biosynthesis of various plant secondary metabolites - Modestobacter italicus
KEGG pathway mmar00999
Organism: Modestobacter italicus (Prokaryotes > Bacteria > Actinomycetota > Modestobacter)
Derived from the reference map by orthology, which does not show that the pathway is active here.
Class: Metabolism > Biosynthesis of other secondary metabolites

## Reactions
L-Methionine => S-Adenosyl-L-methionine. Orthophosphate + Diphosphate + S-Adenosyl-L-methionine <=> ATP + L-Methionine + H2O (R00177, EC 2.5.1.6). Catalysed by S-adenosylmethionine synthetase: metK (MODMU_3311).
cis-beta-D-Glucosyl-2-hydroxycinnamate => cis-2-Hydroxycinnamate. cis-beta-D-Glucosyl-2-hydroxycinnamate + H2O <=> cis-2-Hydroxycinnamate + D-Glucose (R04998, EC 3.2.1.21). Catalysed by beta-glucosidase: MODMU_2732, MODMU_2748, bgxA (MODMU_2767), bglB (MODMU_3043), bglK (MODMU_2971), MODMU_2974, MODMU_4311, bglB (MODMU_2200); beta-glucosidase: bglB (MODMU_0571), MODMU_2180.
